# Coronavirus disease - COVID-19 - Mastomys coucha (southern multimammate mouse)
KEGG pathway mcoc05171
Organism: Mastomys coucha (southern multimammate mouse) (Eukaryotes > Animals > Mammals > Rodents)
Genes are placed on KEGG's reference pathway by orthology. The organism may not use every step.
Class: Human Diseases > Infectious disease: viral

Interactions and regulation (reference wiring, genes placed by orthology):
- Key: -> activation, -| inhibition, => induced expression, =| repressed expression, --- binding, -+- dissociation, ..> indirect effect, -/- lost interaction, ... state change.
- Angiotensin II -> Agtr1/116082258 [AGTR1]
- Ace2 -/- Angiotensin (1-7)
- Angiotensin (1-7) -/- 116076833 [MAS1]
- Cybb -> Superoxide/Hydrogen peroxide
- Superoxide/Hydrogen peroxide -> Nfkb1/Rela
- Nfkb1/Rela => Tnf; Il6; Il1b; Il12a/Il12b; 116072442 [MMP3]; 116072562 [MMP1]/116072563 [MMP1]; 116076990 [CCL2]/116077958 [CCL2]; 116104586 [IL8]
- Tnf -> Tnfrsf1a
- Tnfrsf1a -> Nfkbia/Nfkbib (indirect effect)
- Hbegf -> Egfr
- Adam17 -> Tnf; Hbegf; Il6r
- RNA -/- the complex of Rps3 group (Rps3, Rps3a, Rps5, Rps6, Rps7, Rps8, Rps9, Rps12, Rps13, Rps14, Rps15, Rps15a, Rps16, Rps17, Rps18, Rps19, Rps20, Rps21, Rps23, Rps24, Rps27a, Rps28, Rps29, Fau, Rpsa, 116070192 [RP-S2e], 116093211 [RP-S2e], 116095012 [RP-S11e], 116070980 [RP-S16e], 116100670 [RP-S17e], 116071332 [RP-S19e], 116098824 [RP-S19e], 116102496 [RP-S23e], 116092490 [RP-S26e], 116070801 [RP-S29e], 116095273 [RP-S30e]) + Rpl3 group (Rpl3, Rpl3l, Rpl4, Rpl5, Rpl6, Rpl7, Rpl8, Rpl9, Rpl10a, Rpl11, Rpl12, Rpl13, Rpl13a, Rpl14, Rpl18, Rpl18a, Rpl19, Rpl21, Rpl22l1, Rpl22, Rpl23a, Rsl24d1, Rpl24, Rpl26, Rpl27, Rpl27a, Rpl28, Rpl29, Rpl31, Rpl32, Rpl34, Rpl35, Rpl35a, Rpl36, Rpl37, Rpl38, Uba52, Rpl41, Rpl36a, Rplp0, Rplp1, Rplp2, 116088841 [RP-L7Ae], 116069653 [RP-L10e], 116100791 [RP-L10e], 116092428 [RP-L11e], 116094377 [RP-L12e], 116089715 [RP-L18Ae], 116098051 [RP-L21e], 116089258 [RP-L23e], 116073283 [RP-L26e], 116077626 [RP-L27e], 116077829 [RP-L28e], 116069078 [RP-L35Ae], 116093090 [RP-L36e], 116077856 [RP-L37Ae], 116074216 [RP-L40e], 116082705 [RP-L44e], 116100349 [RP-L44e], 116092015 [RP-LP1], 116098005 [RP-LP1])
- Il6 -> Il6r
- Il6r -> Il6st
- Il6st -> Jak1
- Jak1 -> Stat3
- Stat3 -> Nfkb1/Rela
- Il6 -> the complex of Il6r + Il6st
- the complex of Il6r + Il6st -> Jak1
- Fcgr2a -> Syk
- Fcgr2a -> Mapk6 group (Mapk6, Mapk1, Mapk3, Mapk13, Mapk14, Mapk11, Mapk12) (indirect effect)
- Syk -> Pik3cb group (Pik3cb, Pik3ca, Pik3cd, Pik3r2, Pik3r1, Pik3r3); Plcg1/Plcg2
- Plcg1/Plcg2 -> Diacylglycerol
- Diacylglycerol -> Prkca/Prkcb/Prkcg
- Tlr2/Tlr4 -> Myd88
- Myd88 -> Irak1/Irak4
- Irak1/Irak4 -> Traf6
- Traf6 -> the complex of Map3k7 + Tab2
- Tlr7/Tlr8 -> Irak1/Irak4
- Tlr3 -> Traf3
- Traf3 -> the complex of Ikbke + Tbk1
- the complex of Ikbke + Tbk1 -> Irf3 (phosphorylation)
- Irf3 => 116095401 [IFNA] group (116095401 [IFNA], 116095403 [IFNA], 116095406 [IFNA], 116095408 [IFNA], 116095410 [IFNA], 116095416 [IFNA], 116095417 [IFNA], 116095418 [IFNA], 116095419 [IFNA], 116095420 [IFNA], 116095421 [IFNA], 116096218 [IFNA]); Ifnb1
- Map3k7 -> Mapk10/Mapk9/Mapk8 (indirect effect)
- Map3k7 -> Chuk/Ikbkb/Ikbkg (phosphorylation)
- Mapk10/Mapk9/Mapk8 -> Jun/Fos (phosphorylation)
- Chuk/Ikbkb/Ikbkg phosphorylates Nfkbib/Nfkbia
- Nfkb1/Rela => Nlrp3
- Isg15 --- Ifih1
- Ifih1 -> Mavs
- Mavs -> Traf3
- Rigi -> Mavs
- 116072579 [CASP1] -> Il1b
- Isg15 --- Irf3
- 116072532 [CGAS]/116073422 [CGAS] -> Cyclic GMP-AMP
- Cyclic GMP-AMP -> Sting1
- Sting1 --- Tbk1
- Tbk1 -> Irf3
- Ifnar1/Ifnar2 --- Jak1/Tyk2
- Jak1/Tyk2 -> Stat1; Stat2 (phosphorylation)
- Stat2 --- Irf9
- Irf9 => Adar; Oas2 group (Oas2, Oas3, 116068328 [OAS], 116068329 [OAS], 116070696 [OAS], 116070891 [OAS], 116104629 [OAS], 116104630 [OAS]); 116086632 [MX]; Eif2ak2
- Stat1 --- Irf9
- C1qb group (C1qb, C1r, C1s, 116095616 [C1QA]) -> C2; C4a
- Cfb -> C3
- C3 -> C3ar1
- 116090054 [C5] -> C6 group (C6, C7, C8a, C8b, C8g, C9, 116090054 [C5]); C5ar1
- C5ar1 -> Selp; Vwf (indirect effect)
- C7 group (C6, C7, C8a, C8b, C8g, C9) -> C6 group
- Mbl2/116084736 [MBL] -> Masp1/Masp2
- Masp1/Masp2 -> Masp1; F2
- Masp1 -> Cfd
- Cfd -> C3
- F2 -> F13a1/F13b

Genes:
- Pik3cb (116073929): phosphatidylinositol 4,5-bisphosphate 3-kinase catalytic subunit beta isoform isoform X1 [K00922; EC 2.7.1.153]
- Pik3ca (116095058): phosphatidylinositol 4,5-bisphosphate 3-kinase catalytic subunit alpha isoform isoform X1 [K00922; EC 2.7.1.153]
- Pik3cd (116097037): phosphatidylinositol 4,5-bisphosphate 3-kinase catalytic subunit delta isoform isoform X1 [K00922; EC 2.7.1.153]
- Plcg1 (116091317): 1-phosphatidylinositol 4,5-bisphosphate phosphodiesterase gamma-1 isoform X1 [K01116; EC 3.1.4.11]
- Ace (116077933): angiotensin-converting enzyme isoform X1 [K01283; EC 3.4.15.1]
- 116078573: angiotensin-converting enzyme-like protein Ace3 isoform X1 [K01283; EC 3.4.15.1]
- F2 (116092238): prothrombin isoform X1 [K01313; EC 3.4.21.5]
- C1r (116099565): complement C1r subcomponent [K01330; EC 3.4.21.41]
- C1s (116099566): complement C1s subcomponent [K01331; EC 3.4.21.42]
- C2 (116075350): complement C2 isoform X1 [K01332; EC 3.4.21.43]
- Cfd (116076101): complement factor D isoform X1 [K01334; EC 3.4.21.46]
- Cfb (116075349): complement factor B isoform X1 [K01335; EC 3.4.21.47]
- 116072579: caspase-1 [K01370; EC 3.4.22.36]
- 116072562: interstitial collagenase B-like [K01388; EC 3.4.24.7]
- 116072563: interstitial collagenase A-like [K01388; EC 3.4.24.7]
- 116072442: stromelysin-1 [K01394; EC 3.4.24.17]
- Nfkb1 (116093825): nuclear factor NF-kappa-B p105 subunit isoform X1 [K02580]
- Nfkbib (116101926): NF-kappa-B inhibitor beta [K02581]
- Pik3r2 (116069491): phosphatidylinositol 3-kinase regulatory subunit beta [K02649]
- Pik3r1 (116083721): phosphatidylinositol 3-kinase regulatory subunit alpha isoform X1 [K02649]
- Pik3r3 (116096465): phosphatidylinositol 3-kinase regulatory subunit gamma isoform X1 [K02649]
- Prkca (116076783): protein kinase C alpha type isoform X1 [K02677; EC 2.7.11.13]
- Rpl10a (116074712): large subunit ribosomal protein L10Ae [K02865]
- 116069653: 60S ribosomal protein L10-like [K02866]
- 116100791: 60S ribosomal protein L10-like [K02866]
- 116092428: large subunit ribosomal protein L11e [K02868]
- Rpl11 (116096859): large subunit ribosomal protein L11e [K02868]
- Rpl12 (116090024): large subunit ribosomal protein L12e [K02870]
- 116094377: large subunit ribosomal protein L12e [K02870]
- Rpl13a (116102171): large subunit ribosomal protein L13Ae [K02872]
- Rpl13 (116070350): large subunit ribosomal protein L13e [K02873]
- Rpl14 (116073271): large subunit ribosomal protein L14e [K02875]
- Rpl18a (116069502): large subunit ribosomal protein L18Ae [K02882]
- 116089715: large subunit ribosomal protein L18Ae [K02882]
- Rpl18 (116102221): large subunit ribosomal protein L18e [K02883]
- Rpl19 (116077034): large subunit ribosomal protein L19e [K02885]
- Rpl21 (116068772): large subunit ribosomal protein L21e [K02889]
- 116098051: large subunit ribosomal protein L21e [K02889]
- Rpl22l1 (116095030): large subunit ribosomal protein L22e [K02891]
- Rpl22 (116097096): large subunit ribosomal protein L22e [K02891]
- Rpl23a (116078919): large subunit ribosomal protein L23Ae [K02893]
- 116089258: 60S ribosomal protein L23-like [K02894]
- Rsl24d1 (116073427): large subunit ribosomal protein L24e [K02896]
- Rpl24 (116085991): large subunit ribosomal protein L24e [K02896]
- 116073283: large subunit ribosomal protein L26e [K02898]
- Rpl26 (116078128): large subunit ribosomal protein L26e [K02898]
- Rpl27a (116102774): large subunit ribosomal protein L27Ae [K02900]
- 116077626: large subunit ribosomal protein L27e [K02901]
- Rpl27 (116078543): large subunit ribosomal protein L27e [K02901]
- 116077829: large subunit ribosomal protein L28e [K02903]
- Rpl28 (116101565): large subunit ribosomal protein L28e [K02903]
- Rpl29 (116072457): 60S ribosomal protein L29 [K02905]
- Rpl31 (116088337): large subunit ribosomal protein L31e [K02910]
- Rpl32 (116099437): large subunit ribosomal protein L32e [K02912]
- Rpl34 (116093788): large subunit ribosomal protein L34e [K02915]
- 116069078: large subunit ribosomal protein L35Ae [K02917]
- Rpl35a (116085833): large subunit ribosomal protein L35Ae [K02917]
- Rpl35 (116090115): large subunit ribosomal protein L35e [K02918]
- Rpl36 (116074351): large subunit ribosomal protein L36e [K02920]
- 116093090: large subunit ribosomal protein L36e [K02920]
- 116077856: putative 60S ribosomal protein L37a [K02921]
- Rpl37 (116083406): 60S ribosomal protein L37 [K02922]
- Rpl38 (116078324): large subunit ribosomal protein L38e [K02923]
- Rpl3 (116076086): large subunit ribosomal protein L3e [K02925]
- Rpl3l (116077449): large subunit ribosomal protein L3e [K02925]
- Uba52 (116069469): ubiquitin-60S ribosomal protein L40 [K02927]
- 116074216: ubiquitin-like [K02927]
- Rpl41 (116074687): large subunit ribosomal protein L41e [K02928]
- 116082705: 60S ribosomal protein L36a-like [K02929]
- Rpl36a (116088693): 60S ribosomal protein L36a [K02929]
- 116100349: 60S ribosomal protein L36a-like [K02929]
- Rpl4 (116073763): large subunit ribosomal protein L4e [K02930]
- Rpl5 (116068078): 60S ribosomal protein L5 isoform X1 [K02932]
- Rpl6 (116068339): large subunit ribosomal protein L6e [K02934]
- 116088841: 60S ribosomal protein L7a-like [K02936]
- Rpl7 (116088199): large subunit ribosomal protein L7e [K02937]
- Rpl8 (116075047): large subunit ribosomal protein L8e [K02938]
- Rpl9 (116071049): large subunit ribosomal protein L9e [K02940]
- Rplp0 (116068259): large subunit ribosomal protein LP0 [K02941]
- Rplp1 (116073943): 60S acidic ribosomal protein P1 [K02942]
- 116092015: 60S acidic ribosomal protein P1-like [K02942]
- 116098005: 60S acidic ribosomal protein P1-like [K02942]
- Rplp2 (116103222): large subunit ribosomal protein LP2 [K02943]
- 116095012: 40S ribosomal protein S11-like [K02949]
- Rps12 (116097838): small subunit ribosomal protein S12e [K02951]
- Rps13 (116102840): small subunit ribosomal protein S13e [K02953]
- Rps14 (116087218): small subunit ribosomal protein S14e [K02955]
- Rps15a (116102847): small subunit ribosomal protein S15Ae [K02957]
- Rps15 (116075852): small subunit ribosomal protein S15e [K02958]
- 116070980: small subunit ribosomal protein S16e [K02960]
- Rps16 (116101910): small subunit ribosomal protein S16e [K02960]
- 116100670: small subunit ribosomal protein S17e [K02962]
- Rps17 (116102483): small subunit ribosomal protein S17e [K02962]
- Rps18 (116074542): small subunit ribosomal protein S18e [K02964]
- 116071332: 40S ribosomal protein S19-like isoform X1 [K02966]
- 116098824: 40S ribosomal protein S19-like isoform X1 [K02966]
- Rps19 (116101824): 40S ribosomal protein S19 [K02966]
- Rps20 (116089031): small subunit ribosomal protein S20e [K02969]
- Rps21 (116091530): small subunit ribosomal protein S21e [K02971]
- Rps23 (116083570): small subunit ribosomal protein S23e [K02973]
- 116102496: small subunit ribosomal protein S23e [K02973]
- Rps24 (116084821): small subunit ribosomal protein S24e [K02974]
- 116092490: 40S ribosomal protein S26-like [K02976]
- Rps27a (116069335): ubiquitin-40S ribosomal protein S27a [K02977]
- Rps28 (116076308): small subunit ribosomal protein S28e [K02979]
- 116070801: small subunit ribosomal protein S29e [K02980]
- Rps29 (116079810): small subunit ribosomal protein S29e [K02980]
- 116070192: 40S ribosomal protein S2-like [K02981]
- 116093211: 40S ribosomal protein S2-like [K02981]
- 116095273: uncharacterized protein LOC116095273 [K02983]
- Fau (116103430): ubiquitin-like protein fubi and ribosomal protein S30 [K02983]
- Rps3a (116093069): small subunit ribosomal protein S3Ae [K02984]
- Rps3 (116102624): 40S ribosomal protein S3 [K02985]
- Rps5 (116101644): small subunit ribosomal protein S5e [K02989]
- Rps6 (116096209): 40S ribosomal protein S6 [K02991]
- Rps7 (116079968): small subunit ribosomal protein S7e [K02993]
- Rps8 (116096494): small subunit ribosomal protein S8e [K02995]
- Rps9 (116101527): small subunit ribosomal protein S9e [K02997]
- Rpsa (116073138): small subunit ribosomal protein SAe [K02998]
- Tnf (116074547): tumor necrosis factor isoform X1 [K03156]
- Tnfrsf1a (116099614): tumor necrosis factor receptor superfamily member 1A [K03158]
- Traf3 (116080944): TNF receptor-associated factor 3 [K03174]
- Traf6 (116090551): TNF receptor-associated factor 6 isoform X1 [K03175; EC 2.3.2.27]
- Vwf (116099616): von Willebrand factor isoform X1 [K03900]
- Fga (116094086): fibrinogen alpha chain [K03903]
- Fgb (116093039): fibrinogen beta chain isoform X1 [K03904]
- Fgg (116093033): fibrinogen gamma chain isoform X1 [K03905]
- F13b (116100425): coagulation factor XIII B chain isoform X1 [K03906]
- F13a1 (116081768): coagulation factor XIII A chain [K03917; EC 2.3.2.13]
- 116095616: complement C1q subcomponent subunit A [K03986]
- C1qb (116095787): complement C1q subcomponent subunit B [K03987]
- C4a (116074977): complement C4-A [K03989]
- C3 (116075112): complement C3 [K03990]
- 116084736: mannose-binding lectin [K03991]
- Mbl2 (116101144): mannose-binding protein C [K03991]
- Masp1 (116085754): mannan-binding lectin serine protease 1 isoform X1 [K03992; EC 3.4.21.-]
- Masp2 (116097019): mannan-binding lectin serine protease 2 isoform X1 [K03993; EC 3.4.21.104]
- 116090054: complement component 5 [K03994]
- C6 (116083233): complement component C6 [K03995]
- C7 (116083417): complement component C7 [K03996]
- C8a (116095470): complement component C8 alpha chain isoform X1 [K03997]
- C8b (116095468): complement component C8 beta chain isoform X1 [K03998]
- C8g (116089825): complement component C8 gamma chain isoform X1 [K03999]
- C9 (116083932): complement component C9 isoform X1 [K04000]
- C3ar1 (116099551): C3a anaphylatoxin chemotactic receptor [K04009]
- C5ar1 (116100387): C5a anaphylatoxin chemotactic receptor 1 [K04010]
- 116082258: angiotensin II receptor type 1 [K04166]
- Agtr1 (116094994): type-1 angiotensin II receptor [K04166]
- 116076833: proto-oncogene Mas [K04303]
- Egfr (116071392): epidermal growth factor receptor [K04361; EC 2.7.10.1]
- Mapk6 (116073648): mitogen-activated protein kinase 6 [K04371; EC 2.7.11.24]
- Mapk1 (116085641): mitogen-activated protein kinase 1 [K04371; EC 2.7.11.24]
- Mapk3 (116102969): mitogen-activated protein kinase 3 [K04371; EC 2.7.11.24]
- Fos (116080518): proto-oncogene c-Fos [K04379]
- Tab2 (116097745): TGF-beta-activated kinase 1 and MAP3K7-binding protein 2 [K04404]
- Map3k7 (116088003): mitogen-activated protein kinase kinase kinase 7 isoform X1 [K04427; EC 2.7.11.25]
- Mapk10 (116067982): mitogen-activated protein kinase 10 isoform X1 [K04440; EC 2.7.11.24]
- Mapk9 (116076765): mitogen-activated protein kinase 9 isoform X1 [K04440; EC 2.7.11.24]
- Mapk8 (116085336): mitogen-activated protein kinase 8 isoform X1 [K04440; EC 2.7.11.24]
- Mapk13 (116075101): mitogen-activated protein kinase 13 [K04441; EC 2.7.11.24]
- Mapk14 (116075516): mitogen-activated protein kinase 14 isoform X1 [K04441; EC 2.7.11.24]
- Mapk11 (116077765): mitogen-activated protein kinase 11 isoform X1 [K04441; EC 2.7.11.24]
- Mapk12 (116077791): mitogen-activated protein kinase 12 isoform X1 [K04441; EC 2.7.11.24]
- Jun (116096245): transcription factor AP-1 [K04448]
- Chuk (116103881): inhibitor of nuclear factor kappa-B kinase subunit alpha isoform X1 [K04467; EC 2.7.11.10]
- Il1b (116090916): interleukin-1 beta [K04519]
- Stat3 (116076801): signal transducer and activator of transcription 3 isoform X1 [K04692]
- Irf9 (116084367): interferon regulatory factor 9 [K04693]
- Myd88 (116073051): myeloid differentiation primary response protein MyD88 [K04729]
- Irak1 (116086115): interleukin-1 receptor-associated kinase 1 isoform X1 [K04730; EC 2.7.11.1]
- Irak4 (116078433): interleukin-1 receptor-associated kinase 4 [K04733; EC 2.7.11.1]
- Nfkbia (116080443): NF-kappa-B inhibitor alpha [K04734]
- Rela (116103403): transcription factor p65 isoform X1 [K04735]
- Il6r (116093191): interleukin-6 receptor subunit alpha isoform X1 [K05055]
- Il6st (116083943): interleukin-6 receptor subunit beta isoform X1 [K05060]
- Ifnar1 (116086128): interferon alpha/beta receptor 1 [K05130]
- Ifnar2 (116086124): interferon alpha/beta receptor 2 isoform X1 [K05131]
- Tlr3 (116069217): toll-like receptor 3 isoform X1 [K05401]
- Tlr7 (116090574): toll-like receptor 7 isoform X1 [K05404]
- Il6 (116097436): interleukin-6 [K05405]
- Il12a (116094048): interleukin-12 subunit alpha [K05406]
- Tbk1 (116076589): serine/threonine-protein kinase TBK1 [K05410; EC 2.7.11.10]
- Irf3 (116102161): interferon regulatory factor 3 isoform X1 [K05411]
- 116095401: interferon alpha [K05414]
- 116095403: interferon alpha [K05414]
- 116095406: interferon alpha [K05414]
- 116095408: interferon alpha [K05414]
- 116095410: interferon alpha [K05414]
- 116095416: interferon alpha-1-like [K05414]
- 116095417: interferon alpha [K05414]
- 116095418: interferon alpha [K05414]
- 116095419: interferon alpha [K05414]
- 116095420: interferon alpha [K05414]
- 116095421: interferon alpha [K05414]
- 116096218: interferon alpha [K05414]
- Ifnb1 (116095400): interferon beta [K05415]
- Csf3 (116077970): granulocyte colony-stimulating factor [K05423]
- Il12b (116077653): interleukin-12 subunit beta [K05425]
- Csf2 (116076945): granulocyte-macrophage colony-stimulating factor [K05427]
- Il2 (116094798): interleukin-2 [K05429]
- Syk (116081405): tyrosine-protein kinase SYK [K05855; EC 2.7.10.2]
- Plcg2 (116070251): 1-phosphatidylinositol 4,5-bisphosphate phosphodiesterase gamma-2 isoform X1 [K05859; EC 3.1.4.11]
- Adam17 (116080989): disintegrin and metalloproteinase domain-containing protein 17 [K06059; EC 3.4.24.86]
- Fcgr2a (116103299): low affinity immunoglobulin gamma Fc region receptor II-a isoform X1 [K06472]
- Selp (116102671): P-selectin [K06496]
- Nrp1 (116070456): neuropilin-1 isoform X1 [K06724]
- Ikbkb (116069014): inhibitor of nuclear factor kappa-B kinase subunit beta [K07209; EC 2.7.11.10]
- Ikbkg (116086280): NF-kappa-B essential modulator isoform X1 [K07210]
- Ikbke (116098877): inhibitor of nuclear factor kappa-B kinase subunit epsilon [K07211; EC 2.7.11.10]
- Hbegf (116087013): proheparin-binding EGF-like growth factor [K08523]
- Tmprss2 (116086635): transmembrane protease serine 2 [K09633; EC 3.4.21.122]
- Ace2 (116090418): angiotensin-converting enzyme 2 [K09708; EC 3.4.17.23]
- 116104586: interleukin 8 [K10030]
- Tlr2 (116093042): toll-like receptor 2 [K10159]
- Tlr4 (116096145): toll-like receptor 4 [K10160]
- Tlr8 (116090566): toll-like receptor 8 [K10170]
- Jak1 (116096295): tyrosine-protein kinase JAK1 [K11217; EC 2.7.10.2]
- Tyk2 (116073782): non-receptor tyrosine-protein kinase TYK2 isoform X1 [K11219; EC 2.7.10.2]
- Stat1 (116088407): signal transducer and activator of transcription 1-alpha/beta [K11220]
- Stat2 (116076236): signal transducer and activator of transcription 2 [K11221]
- Isg15 (116095717): ubiquitin-like protein ISG15 [K12159]
- Rigi (116095818): probable ATP-dependent RNA helicase DDX58 [K12646; EC 5.6.2.6]
- Ifih1 (116090232): interferon-induced helicase C domain-containing protein 1 isoform X1 [K12647; EC 5.6.2.6]
- Mavs (116090959): mitochondrial antiviral-signaling protein [K12648]
- Sting1 (116087002): stimulator of interferon genes protein [K12654]
- Cxcl10 (116104497): C-X-C motif chemokine 10 [K12671]
- Nlrp3 (116078316): NACHT, LRR and PYD domains-containing protein 3 isoform X1 [K12800]
- Adar (116093186): double-stranded RNA-specific adenosine deaminase isoform X1 [K12968; EC 3.5.4.37]
- Oas2 (116068327): 2'-5'-oligoadenylate synthase 2 [K14216; EC 2.7.7.84]
- 116068328: 2'-5'-oligoadenylate synthase 1A-like isoform X1 [K14216; EC 2.7.7.84]
- 116068329: inactive 2'-5'-oligoadenylate synthase 1B-like isoform X1 [K14216; EC 2.7.7.84]
- 116070696: inactive 2'-5' oligoadenylate synthetase 1C-like [K14216; EC 2.7.7.84]
- Oas3 (116070888): 2'-5'-oligoadenylate synthase 3 [K14216; EC 2.7.7.84]
- 116070891: inactive 2'-5'-oligoadenylate synthase 1D-like isoform X1 [K14216; EC 2.7.7.84]
- 116104629: 2'-5'-oligoadenylate synthase 1A-like [K14216; EC 2.7.7.84]
- 116104630: inactive 2'-5'-oligoadenylate synthase 1D-like [K14216; EC 2.7.7.84]
- 116076990: C-C motif chemokine 2 [K14624]
- 116077958: C-C motif chemokine 2 [K14624]
- 116086632: interferon-induced GTP-binding protein Mx1-like [K14754]
- Eif2ak2 (116080069): interferon-induced, double-stranded RNA-activated protein kinase [K16195; EC 2.7.11.1]
- 116072532: cyclic GMP-AMP synthase-like [K17834; EC 2.7.7.86]
- 116073422: cyclic GMP-AMP synthase-like [K17834; EC 2.7.7.86]
- Prkcb (116102917): protein kinase C beta type isoform X1 [K19662; EC 2.7.11.13]
- Prkcg (116101512): protein kinase C gamma type isoform X1 [K19663; EC 2.7.11.13]
- Cybb (116069354): NADPH oxidase 2 [K21421; EC 1.-.-.-]
